One subsystem of EMBL GEMs Escherichia vulneris NBRC 102420, a genome-scale metabolic model of Escherichia vulneris NBRC 102420: 184 reactions and 183 genes.
The model file names no subsystems; reactions are grouped by the subsystem or pathway that their identifiers have in BiGG, VMH, KEGG or MetaCyc, so a group may be only a fragment of its pathway.

- Chorismate + L-Glutamine → 4-amino-4-deoxychorismate + L-Glutamate in the cytosol. 4-amino-4-deoxychorismate synthase (EC 2.6.1.85), encoded by WP_042391289.1 and WP_042393082.1.
- 4-amino-4-deoxychorismate → 4-Aminobenzoate + H+ + Pyruvate in the cytosol. 4-aminobenzoate synthase (EC 4.1.3.38), encoded by WP_042392770.1 or WP_042392773.1.
- 4-Aminobenzoate + 6-hydroxymethyl-dihydropterin pyrophosphate → Dihydropteroate + Diphosphate in the cytosol. Dihydropteroate synthase (EC 2.5.1.15), encoded by folP.
- ATP + Dihydropteroate + L-Glutamate → ADP + 7,8-Dihydrofolate + H+ + Phosphate in the cytosol. Dihydrofolate synthase (EC 6.3.2.17), encoded by WP_042389525.1.
- 7,8-Dihydrofolate + H+ + NADPH ⇌ NADP+ + 5,6,7,8-Tetrahydrofolate in the cytosol. Dihydrofolate reductase (EC 1.5.1.3), encoded by WP_042388151.1 or folM.
- Glyceraldehyde 3-phosphate + H+ + Pyruvate → CO2 + 1-deoxy-D-xylulose 5-phosphate in the cytosol. 1-deoxy-D-xylulose 5-phosphate synthase (EC 2.2.1.7), encoded by WP_042391582.1.
- 1-deoxy-D-xylulose 5-phosphate + H+ + NADPH → 2-C-methyl-D-erythritol 4-phosphate + NADP+ in the cytosol. 1-deoxy-D-xylulose reductoisomerase (EC 1.1.1.267), encoded by WP_042390620.1.
- 2-C-methyl-D-erythritol 4-phosphate + CTP + H+ → 4-(cytidine 5'-diphospho)-2-C-methyl-D-erythritol + Diphosphate in the cytosol. 2-C-methyl-D-erythritol 4-phosphate cytidylyltransferase (EC 2.7.7.60), encoded by WP_042387823.1.
- 4-(cytidine 5'-diphospho)-2-C-methyl-D-erythritol + ATP → 2-phospho-4-(cytidine 5'-diphospho)-2-C-methyl-D-erythritol + ADP + H+ in the cytosol. 4-(cytidine 5'-diphospho)-2-C-methyl-D-erythritol kinase (EC 2.7.1.148), encoded by WP_042391206.1.
- 2-phospho-4-(cytidine 5'-diphospho)-2-C-methyl-D-erythritol → 2-C-methyl-D-erythritol 2,4-cyclodiphosphate + CMP in the cytosol. 2-C-methyl-D-erythritol 2,4-cyclodiphosphate synthase (EC 4.6.1.12), encoded by ispF.
- 2-C-methyl-D-erythritol 2,4-cyclodiphosphate + NADH → 1-hydroxy-2-methyl-2-(E)-butenyl 4-diphosphate + H2O + NAD+ in the cytosol. 2C-methyl-D-erythritol 2,4 cyclodiphosphate dehydratase, encoded by ispG or WP_042395219.1.
- H+ + 1-hydroxy-2-methyl-2-(E)-butenyl 4-diphosphate + NADH → Dimethylallyl diphosphate + H2O + NAD+ in the cytosol. 1-hydroxy-2-methyl-2-(E)-butenyl 4-diphosphate reductase (dmpp) (EC 1.17.1.2), encoded by WP_042388170.1 or rpsA.
- Dimethylallyl diphosphate + Isopentenyl diphosphate → Geranyl diphosphate + Diphosphate in the cytosol. Dimethylallyltranstransferase (EC 2.5.1.1), encoded by WP_042387991.1 or WP_042391583.1.
- Geranyl diphosphate + Isopentenyl diphosphate → Farnesyl diphosphate + Diphosphate in the cytosol. Geranyltranstransferase (EC 2.5.1.10), encoded by WP_042387982.1 or WP_042387991.1 or WP_042391583.1.
- Farnesyl diphosphate + H2O + Protoheme → Heme O + Diphosphate in the cytosol. Heme O synthase (EC 2.5.1.-), encoded by cyoE.
- Farnesyl diphosphate + 5 Isopentenyl diphosphate → All-trans-Octaprenyl diphosphate + 5 Diphosphate in the cytosol. Octaprenyl pyrophosphate synthase (EC 2.5.1.90), encoded by WP_042390094.1.
- 1,4-Dihydroxy-2-naphthoate + All-trans-Octaprenyl diphosphate → 2-Demethylmenaquinone 8 + CO2 + H+ + Diphosphate in the cytosol. 1,4-dihydroxy-2-naphthoate octaprenyltransferase, encoded by WP_042394603.1.
- 2-Demethylmenaquinone 8 + S-Adenosyl-L-methionine → S-Adenosyl-L-homocysteine + H+ + Menaquinone 8 in the cytosol. S-adenosylmethione:2-demethylmenaquinone methyltransferase, encoded by WP_042391398.1 or rraA or ubiE.
- L-Aspartate + Menaquinone 8 → H+ + Iminoaspartate + Menaquinol 8 in the cytosol. L-aspartate oxidase, encoded by WP_042395495.1.
- Dihydroxyacetone phosphate + Iminoaspartate → 2 H2O + Phosphate + Quinolinate in the cytosol. Quinolinate synthase (EC 2.5.1.72), encoded by WP_042392182.1.
- 2 H+ + 5-Phospho-alpha-D-ribose 1-diphosphate + Quinolinate → CO2 + Nicotinate D-ribonucleotide + Diphosphate in the cytosol. Nicotinate-nucleotide diphosphorylase (carboxylating) (EC 2.4.2.19), encoded by WP_042390525.1.
- 1,4-Dihydroxy-2-naphthoate + H+ + All-trans-Octaprenyl diphosphate → 2-Demethylmenaquinol 8 + CO2 + Diphosphate in the cytosol. 1,4-dihydroxy-2-naphthoate octaprenyltransferase (EC 2.5.1.74), encoded by WP_042394603.1.
- 2-Demethylmenaquinol 8 + S-Adenosyl-L-methionine → S-Adenosyl-L-homocysteine + H+ + Menaquinol 8 in the cytosol. S-adenosylmethione:2-demthylmenaquinole methyltransferase (menaquinone 8) (EC 2.1.1.163), encoded by ubiE.
- 4-Hydroxybenzoate + All-trans-Octaprenyl diphosphate → 3-Octaprenyl-4-hydroxybenzoate + Diphosphate in the cytosol. Hydroxybenzoate octaprenyltransferase (EC 2.5.1.39), encoded by ubiA.
- 3-Octaprenyl-4-hydroxybenzoate + H+ → 2-Octaprenylphenol + CO2 in the cytosol. Octaprenyl-hydroxybenzoate decarboxylase (EC 4.1.1.98), encoded by WP_042389534.1 or WP_042395907.1 or (WP_042389534.1 and WP_042395907.1).
- 2-Octaprenylphenol + 0.5 O2 → 2-Octaprenyl-6-hydroxyphenol in the cytosol. 2-Octaprenylphenol hydroxylase, encoded by WP_042395922.1.
- Farnesyl diphosphate + 8 Isopentenyl diphosphate → 8 Diphosphate + Undecaprenyl diphosphate in the cytosol. Undecaprenyl diphosphate synthase (EC 2.5.1, 2.5.1.31, 2.5.1.), encoded by ispU.
- Isopentenyl diphosphate ⇌ Dimethylallyl diphosphate in the cytosol. Isopentenyl-diphosphate D-isomerase (EC 5.3.3.2), encoded by WP_042387989.1 or yfcD.
- H+ + 1-hydroxy-2-methyl-2-(E)-butenyl 4-diphosphate + NADH → H2O + Isopentenyl diphosphate + NAD+ in the cytosol. 1-hydroxy-2-methyl-2-(E)-butenyl 4-diphosphate reductase (ipdp) (EC 1.17.1.2), encoded by WP_042388170.1 or rpsA.
- 2-C-methyl-D-erythritol 2,4-cyclodiphosphate + 2 Flavodoxin reduced + H+ → 2 Flavodoxin semi oxidized + 1-hydroxy-2-methyl-2-(E)-butenyl 4-diphosphate + H2O in the cytosol. 2C-methyl-D-erythritol 2,4 cyclodiphosphate dehydratase, encoded by (fldB and ispG) or (ispG and WP_077776533.1).
- 1-deoxy-D-xylulose 5-phosphate + NAD+ + O-Phospho-4-hydroxy-L-threonine → CO2 + H+ + 2 H2O + NADH + Pyridoxine 5'-phosphate + Phosphate in the cytosol. Pyridoxine 5'-phosphate synthase, encoded by WP_042388142.1 and WP_042395519.1.
- O2 + Pyridoxine 5'-phosphate → Hydrogen peroxide + Pyridoxal 5'-phosphate in the cytosol. Pyridoxine 5'-phosphate oxidase (EC 1.4.3.5), encoded by WP_042388563.1 or WP_042393769.1.
- D-Alanine + Pyridoxal 5'-phosphate → Pyridoxamine 5'-phosphate + Pyruvate in the cytosol. D-alanine transaminase, encoded by glyA or WP_042392374.1 or (glyA and WP_042392374.1).
- H2O + O2 + Pyridoxamine 5'-phosphate → Hydrogen peroxide + Ammonium + Pyridoxal 5'-phosphate in the cytosol. Pyridoxamine 5'-phosphate oxidase (EC 1.4.3.5), encoded by WP_042388563.1 or WP_042393769.1.
- L-Alanine + Pyridoxal 5'-phosphate → Pyridoxamine 5'-phosphate + Pyruvate in the cytosol. Alanine transaminase, encoded by glyA or WP_042392374.1 or (glyA and WP_042392374.1).
- H2O + Pyridoxal 5'-phosphate → Phosphate + Pyridoxal in the cytosol. Pyridoxal 5-phosphate phosphatase (EC 3.1.3.74), encoded by WP_042392218.1 or WP_042393461.1 or WP_042394898.1.
- ATP + Pyridoxal → ADP + H+ + Pyridoxal 5'-phosphate in the cytosol. Pyridoxal kinase (EC 2.7.1.35), encoded by WP_042389414.1 or WP_042393764.1.
- H2O + Pyridoxine 5'-phosphate → Phosphate + Pyridoxine in the cytosol. Pyridoxine 5-phosphate phosphatase (EC 3.1.3.74), encoded by WP_042392218.1.
- ATP + Pyridoxine → ADP + H+ + Pyridoxine 5'-phosphate in the cytosol. Pyridoxine kinase (EC 2.7.1.35), encoded by WP_042389414.1.
- ATP + L-Cysteine + 1-deoxy-D-xylulose 5-phosphate + L-Tyrosine → 4-Methyl-5-(2-phosphoethyl)-thiazole + L-Alanine + AMP + CO2 + H+ + H2O + Diphosphate + 4-Hydroxy-benzyl alcohol in the cytosol. Thiazole phosphate synthesis, encoded by WP_042391579.1 or (WP_042387592.1 and FN633_RS15755 and FN633_RS15760 and nrdH and WP_042389397.1 and WP_042390215.1) or (iscS and WP_042391586.1 and WP_042395587.1 and WP_042395589.1 and WP_042395591.1 and WP_072015322.1).
- 2-Methyl-4-amino-5-hydroxymethylpyrimidine diphosphate + 4-Methyl-5-(2-phosphoethyl)-thiazole + H+ → Diphosphate + Thiamin monophosphate in the cytosol. Thiamine-phosphate diphosphorylase (EC 2.5.1.3), encoded by WP_042395583.1.
- ATP + Thiamin monophosphate → ADP + Thiamine diphosphate in the cytosol. Thiamine-phosphate kinase (EC 2.7.4.16), encoded by WP_042391579.1 or WP_042391586.1.
- 2-Oxoglutarate + H+ + Thiamine diphosphate → CO2 + Succinate semialdehyde-thiamin diphosphate anion in the cytosol. 2-oxoglutarate decarboxylase (EC 4.1.1.71), encoded by WP_042389598.1.
- Isochorismate + Succinate semialdehyde-thiamin diphosphate anion → 2-Succinyl-6-hydroxy-2,4-cyclohexadiene-1-carboxylate + Pyruvate + Thiamine diphosphate in the cytosol. 2-succinyl-6-hydroxy-2,4-cyclohexadiene 1-carboxylate synthase, encoded by WP_042389598.1.
- 2-Succinyl-6-hydroxy-2,4-cyclohexadiene-1-carboxylate → H2O + O-Succinylbenzoate in the cytosol. O-succinylbenzoate-CoA synthase (EC 4.2.1.113), encoded by WP_042389605.1.
- ATP + CoA + O-Succinylbenzoate → AMP + Diphosphate + O-Succinylbenzoyl-CoA in the cytosol. O-succinylbenzoate-CoA ligase (EC 6.2.1.26), encoded by WP_042389607.1.
- H+ + O-Succinylbenzoyl-CoA → 1,4-dihydroxy-2-napthoyl-CoA + H2O in the cytosol. 1,4-dihydroxy-2-napthoyl-CoA synthase, encoded by WP_042389603.1.
- 1,4-dihydroxy-2-napthoyl-CoA + H2O → CoA + 1,4-Dihydroxy-2-naphthoate + H+ in the cytosol. 1,4-dihydroxy-2-napthoyl-CoA thioesterase, encoded by ybgC.
- O-Succinylbenzoyl-CoA → CoA + 1,4-Dihydroxy-2-naphthoate in the cytosol. Naphthoate synthase (EC 4.1.3.36), encoded by WP_042389482.1 or WP_042389603.1.
- H2O + Thiamine diphosphate → H+ + Phosphate + Thiamin monophosphate in the cytosol. Thiamin pyrophosphatase (EC 3.6.1.15), encoded by FN633_RS05860.
- ATP + Dehydroglycine + 1-deoxy-D-xylulose 5-phosphate + H+ + IscS with bound sulfur + NADPH → 4-Methyl-5-(2-phosphoethyl)-thiazole + AMP + CO2 + 2 H2O + IscS sulfur acceptor protein + NADP+ + Diphosphate in the cytosol. Thiazole phosphate synthesis, encoded by iscS and WP_042391586.1 and WP_042395587.1 and WP_042395591.1 and WP_072015322.1.
- L-Cysteine + IscS sulfur acceptor protein → L-Alanine + IscS with bound sulfur in the cytosol. ISC Cysteine desulfuration, encoded by iscS.
- [2Fe-1S] desulfurated iron-sulfur cluster + IscS with bound sulfur + IscU scaffold protein → 4 H+ + IscS sulfur acceptor protein + IscU with bound [2Fe-2S] cluster in the cytosol. ISC [2Fe-2S] regeneration, encoded by iscS and iscU.
- FADH2 + 2 Fe2+ + 2 IscS with bound sulfur + IscU with bound [2Fe-2S] cluster → FAD + 6 H+ + 2 IscS sulfur acceptor protein + IscU with two bound [2Fe-2S] clusters in the cytosol. ISC [2Fe-2S] Synthesis II, encoded by iscS and iscU and WP_042394936.1.
- FADH2 + 2 H+ + IscU with two bound [2Fe-2S] clusters → FAD + IscU with bound [4Fe-4S] cluster in the cytosol. ISC [4Fe-4S] Reduction, encoded by iscU.
- 4 H+ + IscU with bound [4Fe-4S] cluster → [4Fe-4S] iron-sulfur cluster + IscU scaffold protein in the cytosol. ISC [4Fe-4S] Transfer, encoded by iscU and iscA.
- 2 [4Fe-4S] iron-sulfur cluster + 2 H+ + Hydrogen peroxide → 2 [3Fe-4S] damaged iron-sulfur cluster + 2 Fe3+ + 2 H2O in the cytosol. Iron-sulfur cluster damage (peroxide, spontaneous), spontaneous (no gene).
- [3Fe-4S] damaged iron-sulfur cluster + Fe2+ → [4Fe-4S] iron-sulfur cluster in the cytosol. Iron-sulfur cluster repair, encoded by WP_042388468.1.
- 2 [4Fe-4S] iron-sulfur cluster + 2 H+ + 2 Nitric oxide → 2 [3Fe-4S] damaged iron-sulfur cluster + 2 Fe3+ + H2O + Nitrous oxide in the cytosol. Iron-sulfur cluster damage (nitrous oxide, spontaneous), spontaneous (no gene).
- FADH2 + 2 Fe3+ → FAD + 2 Fe2+ + 2 H+ in the cytosol. Fe(III) reduction, encoded by WP_042395904.1.
- Fe2+ + Protoporphyrin → 2 H+ + Protoheme in the cytosol. Ferrochelatase (EC 4.99.1.1), encoded by WP_042391663.1.
- ATP + FADH2 + 2 Fe2+ + H2O + SufBCD with bound [2Fe-2S] cluster + 2 SufSE with bound sulfur → ADP + FAD + 7 H+ + Phosphate + SufBCD with two bound [2Fe-2S] clusters + 2 SufSE sulfur acceptor complex in the cytosol. SUF [2Fe-2S] Synthesis II, encoded by sufE and WP_042394764.1 and WP_042394766.1 and sufC and WP_042394769.1 and WP_042394936.1.
- FADH2 + 2 H+ + SufBCD with two bound [2Fe-2S] clusters → FAD + SufBCD with bound [4Fe-4S] cluster in the cytosol. SUF [4Fe-4S] Reduction, encoded by WP_042394766.1 and sufC and WP_042394769.1.
- 4 H+ + SufBCD with bound [4Fe-4S] cluster → [4Fe-4S] iron-sulfur cluster + SufBCD scaffold complex in the cytosol. SUF [4Fe-4S] Transfer, encoded by WP_042394766.1 and sufC and WP_042394769.1 and sufA.
- [4Fe-4S] iron-sulfur cluster + 2 S-Adenosyl-L-methionine + H+ + NAD+ + Octanoate (protein bound) → [2Fe-2S] iron-sulfur cluster + 2 5'-Deoxyadenosine + 2 Fe2+ + Lipoate (protein bound) + 2 L-Methionine + NADH in the cytosol. Lipoate synthase, encoded by lipA.
- [2Fe-2S] iron-sulfur cluster + S-Adenosyl-L-methionine + Dethiobiotin → [2Fe-1S] desulfurated iron-sulfur cluster + Biotin + 5'-Deoxyadenosine + H+ + L-Methionine in the cytosol. Biotin synthase, encoded by bioB.
- [2Fe-1S] desulfurated iron-sulfur cluster + ATP + H2O + SufBCD scaffold complex + SufSE with bound sulfur → ADP + 5 H+ + Phosphate + SufBCD with bound [2Fe-2S] cluster + SufSE sulfur acceptor complex in the cytosol. SUF [2Fe-2S] regeneration, encoded by sufE and WP_042394764.1 and WP_042394766.1 and sufC and WP_042394769.1.
- 4 H+ + SufBCD with bound [2Fe-2S] cluster → [2Fe-2S] iron-sulfur cluster + SufBCD scaffold complex in the cytosol. SUF [2Fe-2S] Transfer, encoded by WP_042394766.1 and sufC and WP_042394769.1 and sufA.
- L-Cysteine + SufSE sulfur acceptor complex → L-Alanine + SufSE with bound sulfur in the cytosol. SUF Cysteine desulfuration, encoded by sufE and WP_042394764.1.
- Dethiobiotin + 2 Sulfur ⇌ Biotin + Hydrogen sulfide in the cytosol. Biotin synthase (EC 2.8.1.6), no gene assigned.
- 5'-Deoxyadenosine + H2O → 5'-deoxyribose + Adenine in the cytosol. 5'-deoxyadenosine nuclosidase, encoded by mtnN.
- Fe2+ + Sirohydrochlorin → 3 H+ + Siroheme in the cytosol. Sirohydrochlorin ferrochelatase (EC 4.99.1.4), encoded by WP_042393100.1.
- 4 H+ + IscU with bound [2Fe-2S] cluster → [2Fe-2S] iron-sulfur cluster + IscU scaffold protein in the cytosol. ISC [2Fe-2S] Transfer, encoded by iscU and iscA.
- IscS with bound sulfur + MoaD Protein with bound AMP + NADH → AMP + IscS sulfur acceptor protein + MoaD Protein with thiocarboxylate + NAD+ in the cytosol. MoaD sulfuration (nadh, assumed), encoded by iscS and WP_042392254.1.
- Cyclic pyranopterin monophosphate + Cu2+ + 2 MoaD Protein with thiocarboxylate → 5 H+ + 2 MoaD Protein with carboxylate + Molybdopterin in the cytosol. Molybdopterin synthase, encoded by WP_042392254.1 and moaE.
- ATP + H+ + MoaD Protein with carboxylate → MoaD Protein with bound AMP + Diphosphate in the cytosol. Molybdopterin synthase sulfurylase, encoded by WP_042395439.1.
- ATP + H+ + Molybdopterin → Adenylated molybdopterin + Diphosphate in the cytosol. Molybdopterin adenylyltransferase (EC 2.7.7.75), encoded by mog or WP_042392250.1.
- Molybdenum cofactor + Adenylated molybdopterin → AMP + Bis-molybdenum cofactor + Cu2+ in the cytosol. Bis-molybdenum cofactor synthase, encoded by WP_042395436.1.
- Bis-molybdenum cofactor + GTP + H+ → Bis-molybdopterin mono-guanine dinucleotide + Diphosphate in the cytosol. Bis-molybdopterin guanine dinucleotide synthase (single GDP), encoded by WP_072015303.1 or (WP_042394440.1 and WP_072015303.1).
- Bis-molybdopterin mono-guanine dinucleotide + GTP + H+ → Bis-molybdopterin guanine dinucleotide + Diphosphate in the cytosol. Bis-molybdopterin guanine dinucleotide synthase, encoded by WP_072015303.1 or (WP_042394440.1 and WP_072015303.1).
- 2 H+ + Molybdate + Adenylated molybdopterin → AMP + Cu2+ + H2O + Molybdenum cofactor in the cytosol. Molybdenum cofactor synthase, encoded by WP_042395436.1.
- ATP + L-Cysteine + L-Glutamate → ADP + Gamma-L-Glutamyl-L-cysteine + H+ + Phosphate in the cytosol. Gamma-glutamylcysteine synthetase (EC 6.3.2.2), encoded by WP_042387633.1.
- ATP + Gamma-L-Glutamyl-L-cysteine + Glycine → ADP + Reduced glutathione + H+ + Phosphate in the cytosol. Glutathione synthetase (EC 6.3.2.3), encoded by WP_042388122.1.
- Formaldehyde + Reduced glutathione ⇌ Hydroxymethylglutathione in the cytosol. Formaldehyde glutathione ligase (spontaneous) (EC 4.4.1.22), spontaneous (no gene).
- Hydroxymethylglutathione + NAD+ ⇌ S-Formylglutathione + H+ + NADH in the cytosol. Formaldehyde dehydrogenase (EC 1.1.1, 1.1.1.284), encoded by FN633_RS10625.
- S-Formylglutathione + H2O → Formate + Reduced glutathione + H+ in the cytosol. S-Formylglutathione hydralase (EC 3.1.2.12), encoded by WP_042389714.1.
- Oxidized glutathione + H+ + NADPH ⇌ 2 Reduced glutathione + NADP+ in the cytosol. Glutathione oxidoreductase (EC 1.8.1.7), encoded by WP_042394138.1.
- ATP + L-Glutamate + TRNA (Glu) → AMP + L-Glutamyl-tRNA(Glu) + Diphosphate in the cytosol. Glutamyl-tRNA synthetase (EC 6.1.1.24), encoded by WP_042389444.1 or WP_042390573.1.
- L-Glutamyl-tRNA(Glu) + H+ + NADPH → L-Glutamate 1-semialdehyde + NADP+ + TRNA (Glu) in the cytosol. Glutamyl-tRNA reductase (EC 1.2.1.70), encoded by WP_042391202.1.
- L-Glutamate 1-semialdehyde ⇌ 5-Amino-4-oxopentanoate in the cytosol. Glutamate-1-semialdehyde aminotransferase (EC 5.4.3.8), encoded by WP_042390588.1.
- 2 5-Amino-4-oxopentanoate → H+ + 2 H2O + Porphobilinogen in the cytosol. Porphobilinogen synthase (EC 4.2.1.24), encoded by hemB.
- H2O + 4 Porphobilinogen → Hydroxymethylbilane + 4 Ammonium in the cytosol. Hydroxymethylbilane synthase (EC 4.3.1.8), encoded by WP_042394951.1.
- Hydroxymethylbilane → H2O + Uroporphyrinogen III in the cytosol. Uroporphyrinogen-III synthase (EC 4.2.1.75), encoded by WP_042394956.1.
- 2 S-Adenosyl-L-methionine + Uroporphyrinogen III → 2 S-Adenosyl-L-homocysteine + Dihydrosirohydrochlorin + H+ in the cytosol. Uroporphyrinogen methyltransferase (EC 2.1.1.107), encoded by WP_042393100.1 or WP_042394959.1.
- Dihydrosirohydrochlorin + NAD+ → H+ + NADH + Sirohydrochlorin in the cytosol. Sirohydrochlorin dehydrogenase (NAD) (EC 1.3.1.76), encoded by WP_042393100.1.
- 4 H+ + Uroporphyrinogen III → 4 CO2 + Coproporphyrinogen III in the cytosol. Uroporphyrinogen decarboxylase (uroporphyrinogen III) (EC 4.1.1.37), encoded by WP_042395570.1.
- Coproporphyrinogen III + 2 H+ + O2 → 2 CO2 + 2 H2O + Protoporphyrinogen IX in the cytosol. Coproporphyrinogen oxidase (O2 required) (EC 1.3.3.3), encoded by WP_042389383.1.
- 1.5 O2 + Protoporphyrinogen IX → 3 H2O + Protoporphyrin in the cytosol. Protoporphyrinogen oxidase (aerobic) (EC 1.3.3.4), encoded by WP_042391200.1 or WP_042395887.1.
- 3 Fumarate + Protoporphyrinogen IX → Protoporphyrin + 3 Succinate in the cytosol. Protoporphyrinogen oxidase (anaerobic) (EC 1.3.3.4), encoded by WP_042395887.1.
- 2 S-Adenosyl-L-methionine + Coproporphyrinogen III → 2 CO2 + 2 5'-Deoxyadenosine + 2 L-Methionine + Protoporphyrinogen IX in the cytosol. Oxygen Independent coproporphyrinogen-III oxidase (EC 1.3.99.22), encoded by WP_042388135.1 or WP_042394456.1.
- L-Glutamate + 2-Oxo-3-hydroxy-4-phosphobutanoate ⇌ 2-Oxoglutarate + O-Phospho-4-hydroxy-L-threonine in the cytosol. O-Phospho-4-hydroxy-L-threonine:2-oxoglutarate aminotransferase (EC 2.6.1.52), encoded by WP_042392421.1.
- 2-Oxoglutarate + H+ + Isochorismate → 2-succinyl-5-enolpyruvyl-6-hydroxy-3-cyclohexene-1-carboxylate + CO2 in the cytosol. 2-succinyl-5-enolpyruvyl-6-hydroxy-3-cyclohexene-1-carboxylate synthase (EC 2.2.1.9), encoded by WP_042389598.1.
- 2-succinyl-5-enolpyruvyl-6-hydroxy-3-cyclohexene-1-carboxylate → 2-Succinyl-6-hydroxy-2,4-cyclohexadiene-1-carboxylate + Pyruvate in the cytosol. 2-succinyl-6-hydroxy-2,4-cyclohexadiene 1-carboxylate synthase (EC 4.2.99.20), encoded by WP_042389600.1.
- H2O + O-Phospho-4-hydroxy-L-threonine → 4-Hydroxy-L-threonine + Phosphate in the cytosol. 4-Hydroxy-L-threonine synthase (EC 4.2.3.1), encoded by thrC.
- 4-Hydroxy-L-threonine + ATP → ADP + H+ + O-Phospho-4-hydroxy-L-threonine in the cytosol. 4-Hydroxy-L-threonine kinase (EC 2.7.1), encoded by WP_042388201.1.
- 5-amino-1-(5-phospho-D-ribosyl)imidazole + H2O → 4-Amino-2-methyl-5-phosphomethylpyrimidine + 2 Formate + 4 H+ in the cytosol. 4-amino-2-methyl-5-phosphomethylpyrimidine synthetase, encoded by WP_077776563.1.
- 4-Amino-2-methyl-5-phosphomethylpyrimidine + ATP → 2-Methyl-4-amino-5-hydroxymethylpyrimidine diphosphate + ADP in the cytosol. Phosphomethylpyrimidine kinase (EC 2.7.4.7), encoded by WP_042389795.1.
- 2-Methyl-4-amino-5-hydroxymethylpyrimidine diphosphate + H2O → 4-Amino-2-methyl-5-phosphomethylpyrimidine + H+ + Phosphate in the cytosol. 2-Methyl-4-amino-5-hydroxymethylpyrimidine diphosphatase, encoded by FN633_RS05860 or WP_042393461.1.
- 5-amino-1-(5-phospho-D-ribosyl)imidazole + H2O + NAD+ → 4-Amino-2-methyl-5-phosphomethylpyrimidine + 2 Formate + 3 H+ + NADH in the cytosol. 4-amino-2-methyl-5-phosphomethylpyrimidine synthetase, encoded by WP_077776563.1.
- L-Aspartate + H+ → Beta-Alanine + CO2 in the cytosol. Aspartate 1-decarboxylase (EC 4.1.1.15), encoded by panD or WP_042393271.1.
- Beta-Alanine + ATP + (R)-Pantoate → AMP + H+ + (R)-Pantothenate + Diphosphate in the cytosol. Pantothenate synthase (EC 6.3.2.1), encoded by WP_042390566.1.
- ATP + (R)-Pantothenate → D-4'-Phosphopantothenate + ADP + H+ in the cytosol. Pantothenate kinase (EC 2.7.1.33), encoded by WP_052512395.1.
- D-4'-Phosphopantothenate + CTP + L-Cysteine → N-((R)-4-Phosphopantothenoyl)-L-cysteine + CMP + H+ + Diphosphate in the cytosol. Phosphopantothenate-cysteine ligase (EC 6.3.2.5), encoded by WP_042393341.1.
- N-((R)-4-Phosphopantothenoyl)-L-cysteine + H+ → CO2 + Pantetheine 4'-phosphate in the cytosol. Phosphopantothenoylcysteine decarboxylase (EC 4.1.1.36), encoded by WP_042393341.1.
- ATP + H+ + Pantetheine 4'-phosphate → Dephospho-CoA + Diphosphate in the cytosol. Pantetheine-phosphate adenylyltransferase (EC 2.7.7.3), encoded by WP_042393335.1.
- ATP + Dephospho-CoA → ADP + CoA + H+ in the cytosol. Dephospho-CoA kinase (EC 2.7.1.24), encoded by WP_042390474.1.
- L-Aspartate + Ubiquinone-8 → H+ + Iminoaspartate + Ubiquinol-8 in the cytosol. L-aspartate oxidase, encoded by WP_042395495.1.
- L-Aspartate + Fumarate → H+ + Iminoaspartate + Succinate in the cytosol. L-aspartate oxidase (EC 1.5.99), encoded by WP_042395495.1.
- L-Aspartate + O2 → H+ + Hydrogen peroxide + Iminoaspartate in the cytosol. L-aspartate oxidase (EC 1.4.3.16), encoded by WP_042395495.1.
- L-Cysteine + Dethiobiotin → L-Alanine + Biotin + 2 H+ in the cytosol. Biotin synthase (ala-L producing), encoded by bioB.
- S-Adenosyl-L-methionine + Dethiobiotin + Sulfur → Biotin + 5'-Deoxyadenosine + H+ + L-Methionine in the cytosol. Biotin synthase (EC 2.8.1.6), encoded by bioB.
- ATP + Cobinamide + H+ ⇌ Adenosyl cobinamide + Inorganic triphosphate in the cytosol. Cobinamide adenyltransferase (EC 2.5.1.17), encoded by WP_042394320.1.
- ATP + Cob(I)alamin + H+ ⇌ Adenosylcobalamin + Inorganic triphosphate in the cytosol. Cob(I)alamin adenosyltransferase (EC 2.5.1.17), encoded by WP_042394320.1.
- ATP + Cobinamide + H2O → Adenosyl cobinamide + Phosphate + Diphosphate in the cytosol. Cobinamide adenyltransferase, encoded by WP_042394320.1.
- ATP + Cob(I)alamin + H2O → Adenosylcobalamin + Phosphate + Diphosphate in the cytosol. Cob(I)alamin adenosyltransferase (EC 2.5.1.17), encoded by WP_042394320.1.
- Chorismate → 4-Hydroxybenzoate + Pyruvate in the cytosol. Chorismate pyruvate lyase (EC 4.1.3.40), encoded by WP_042388891.1.
- GTP + H2O → Cyclic pyranopterin monophosphate + Diphosphate in the cytosol. Cyclic pyranopterin monophosphate synthase (EC 4.1.99.18), encoded by WP_042392252.1 and WP_072015252.1.
- D-Ribulose 5-phosphate → 3,4-dihydroxy-2-butanone 4-phosphate + Formate + H+ in the cytosol. 3,4-Dihydroxy-2-butanone-4-phosphate synthase (EC 4.1.99.12), encoded by WP_042390305.1.
- 4-(1-D-Ribitylamino)-5-aminouracil + 3,4-dihydroxy-2-butanone 4-phosphate → 6,7-Dimethyl-8-(1-D-ribityl)lumazine + 2 H2O + Phosphate in the cytosol. Riboflavin synthase (EC 2.5.1.78), encoded by FN633_RS01880.
- 2 6,7-Dimethyl-8-(1-D-ribityl)lumazine → 4-(1-D-Ribitylamino)-5-aminouracil + Riboflavin in the cytosol. Riboflavin synthase (EC 2.5.1.9), encoded by ribH.
- H+ + NADPH + Riboflavin → NADP+ + Reduced riboflavin in the cytosol. Flavin reductase (EC 1.5.1.41), encoded by WP_042395904.1 or (WP_042387840.1 and WP_042387842.1).
- H+ + NADH + Riboflavin → NAD+ + Reduced riboflavin in the cytosol. Flavin reductase (NAD) (EC 1.5.1.41), encoded by WP_042395904.1.
- ATP + Riboflavin → ADP + FMN + H+ in the cytosol. Riboflavin kinase (EC 2.7.1.26), encoded by WP_042388176.1 or WP_042393486.1.
- ATP + FMN + H+ → FAD + Diphosphate in the cytosol. FMN adenylyltransferase (EC 2.7.7.2), encoded by WP_042388176.1.
- FMN + H+ + NADH → Reduced FMN + NAD+ in the cytosol. FMN reductase (EC 1.5.1.42), encoded by WP_042390853.1 or WP_042395904.1.
- FMN + H+ + NADPH → Reduced FMN + NADP+ in the cytosol. FMN reductase (EC 1.5.1.39), encoded by WP_042395904.1 or (WP_042387840.1 and WP_042387842.1).
- 2,3-dihydroxybenzoylserine + H2O → 2,3-Dihydroxybenzoate + H+ + L-Serine in the cytosol. 2 3 dihydroxybenzoylserine hydrolase, no gene assigned.
- 2,3-Dihydro-2,3-dihydroxybenzoate + NAD+ ⇌ 2,3-Dihydroxybenzoate + H+ + NADH in the cytosol. 2,3-dihydro-2,3-dihydroxybenzoate dehydrogenase (EC 1.3.1.28), encoded by WP_042391933.1.
- 2,3-Dihydroxybenzoate + ATP + H+ → (2,3-Dihydroxybenzoyl)adenylate + Diphosphate in the cytosol. 2,3-dihydroxybenzoate adenylate synthase (EC 2.7.7.58), encoded by WP_042391929.1.
- 3 (2,3-Dihydroxybenzoyl)adenylate + 3 L-seryl-AMP → 6 AMP + Enterochelin + 9 H+ in the cytosol. Enterochelin synthase, encoded by WP_042393366.1.
- 2,3-Dihydroxybenzoate + ATP → (2,3-Dihydroxybenzoyl)adenylate + Diphosphate in the cytosol. 2,3-dihydroxybenzoate adenylate synthase (EC 2.7.7.58), encoded by WP_042391929.1.
- ATP + H+ + L-Serine ⇌ Diphosphate + L-seryl-AMP in the cytosol. (L-seryl)adenylate synthase, encoded by WP_042391910.1.
- ATP + 1-deoxy-D-xylulose → ADP + 1-deoxy-D-xylulose 5-phosphate + H+ in the cytosol. 1-Deoxy-D-xylulose kinase (EC 2.7.1), encoded by WP_042393982.1.
- D-Erythrose 4-phosphate + H2O + NAD+ ⇌ 4-Phospho-D-erythronate + 2 H+ + NADH in the cytosol. Erythrose 4-phosphate dehydrogenase (EC 1.2.1.72), encoded by WP_042387736.1 or WP_042388073.1 or gapA.
- 4-Phospho-D-erythronate + NAD+ ⇌ H+ + NADH + 2-Oxo-3-hydroxy-4-phosphobutanoate in the cytosol. Erythronate 4-phosphate (4per) dehydrogenase (EC 1.1.1.290), encoded by WP_042389515.1.
- FAD + H+ + NADH → FADH2 + NAD+ in the cytosol. FAD reductase (EC 1.5.1.45), encoded by WP_042389793.1 or WP_042395904.1.
- FAD + H+ + NADPH → FADH2 + NADP+ in the cytosol. FAD reductase (EC 1.5.1.45), encoded by WP_042387840.1 and WP_042387842.1.
- ATP + GDP → AMP + H+ + Guanosine 3',5'-bis(diphosphate) in the cytosol. GDP diphosphokinase (EC 2.7.6.5), encoded by WP_042387854.1 or spoT.
- H2O + Guanosine 3',5'-bis(diphosphate) → GDP + Diphosphate in the cytosol. Guanosine-3',5'-bis(diphosphate) 3'-diphosphatase (EC 3.1.7.2), encoded by spoT.
- Reduced glutathione + H2O → Cys-Gly + L-Glutamate in the periplasm. Glutathione hydralase (periplasmic) (EC 3.4.19, 3.4.19.13), encoded by WP_042393187.1.
- GTP + H2O → 2-Amino-4-hydroxy-6-(erythro-1,2,3-trihydroxypropyl)dihydropteridine triphosphate + Formate + H+ in the cytosol. GTP cyclohydrolase I (EC 3.5.4.16), encoded by WP_042389717.1.
- 2-Amino-4-hydroxy-6-(erythro-1,2,3-trihydroxypropyl)dihydropteridine triphosphate + H2O → Dihydroneopterin monophosphate + H+ + Diphosphate in the cytosol. Dihydroneopterin triphosphate pyrophosphatase (EC 3.6.1.67), encoded by WP_042387929.1 or WP_042390468.1 or nudB or recQ.
- Dihydroneopterin monophosphate + H2O → Dihydroneopterin + Phosphate in the cytosol. Dihydroneopterin monophosphate dephosphorylase (EC 3.6.1.-), encoded by WP_042387929.1 or WP_042390797.1 or recQ.
- Dihydroneopterin ⇌ 6-hydroxymethyl dihydropterin + Glycolaldehyde in the cytosol. Dihydroneopterin aldolase reversible (EC 4.1.2.25), encoded by WP_042390291.1.
- 6-hydroxymethyl dihydropterin + ATP → 6-hydroxymethyl-dihydropterin pyrophosphate + AMP + H+ in the cytosol. 6-hydroxymethyl-dihydropterin pyrophosphokinase (EC 2.7.6.3), encoded by WP_042390570.1.
- GTP + 3 H2O → 2,5-Diamino-6-(ribosylamino)-4-(3H)-pyrimidinone 5'-phosphate + Formate + 2 H+ + Diphosphate in the cytosol. GTP cyclohydrolase II (25drapp) (EC 3.5.4.25), encoded by ribA.
- 2,5-Diamino-6-(ribosylamino)-4-(3H)-pyrimidinone 5'-phosphate + H+ + H2O → 5-Amino-6-(5'-phosphoribosylamino)uracil + Ammonium in the cytosol. Diaminohydroxyphosphoribosylaminopryrimidine deaminase (25drapp) (EC 3.5.4.26), encoded by WP_042391576.1.
- 5-Amino-6-(5'-phosphoribosylamino)uracil + H+ + NADPH → 5-Amino-6-(5'-phosphoribitylamino)uracil + NADP+ in the cytosol. 5-amino-6-(5-phosphoribosylamino)uracil reductase (EC 1.1.1.193), encoded by WP_042391576.1.
- 5-Amino-6-(5'-phosphoribitylamino)uracil + H2O → 4-(1-D-Ribitylamino)-5-aminouracil + Phosphate in the cytosol. Pyrimidine phosphatase (EC 3.1.3.-), encoded by WP_042388951.1.
- ATP + GTP → AMP + Guanosine 3'-diphosphate 5'-triphosphate + H+ in the cytosol. GTP diphosphokinase (EC 2.7.6.5), encoded by WP_042387854.1.
- Guanosine 3'-diphosphate 5'-triphosphate + H2O → GTP + Diphosphate in the cytosol. Guanosine 3'-diphosphate 5'-triphosphate 3'-diphosphatase (EC 3.1.7.2), encoded by spoT.
- Guanosine 3'-diphosphate 5'-triphosphate + H2O → H+ + Phosphate + Guanosine 3',5'-bis(diphosphate) in the cytosol. Guanosine-5'-triphosphate,3'-diphosphate diphosphatase (EC 3.6.1.40), encoded by WP_042395004.1.
- 4-Methyl-5-(2-hydroxyethyl)-thiazole + ATP → 4-Methyl-5-(2-phosphoethyl)-thiazole + ADP + H+ in the cytosol. Hydroxyethylthiazole kinase (EC 2.7.1.50), encoded by WP_042389793.1.
- 4-Amino-5-hydroxymethyl-2-methylpyrimidine + ATP → 4-Amino-2-methyl-5-phosphomethylpyrimidine + ADP + H+ in the cytosol. Hydroxymethylpyrimidine kinase (ATP) (EC 2.7.1.49), encoded by WP_042389414.1 or WP_042389427.1 or WP_042389795.1.
- Chorismate ⇌ Isochorismate in the cytosol. Isochorismate synthase (EC 5.4.4.2), encoded by WP_042391926.1.
- H2O + Isochorismate → 2,3-Dihydro-2,3-dihydroxybenzoate + Pyruvate in the cytosol. Isochorismatase (EC 3.3.2.1), encoded by WP_042391931.1.
- ATP + Lipoate → Lipoyl-AMP + Diphosphate in the cytosol. Lipoate-ATP adenylate transferase (EC 2.7.7.63), encoded by WP_042388231.1.
- Lipoyl-AMP → AMP + Lipoate (protein bound) in the cytosol. Lipoyl-adenylate protein ligase, encoded by WP_042388231.1.
- H+ + Octanoyl-ACP (n-C8:0ACP) → Acyl carrier protein + Octanoate (protein bound) in the cytosol. Lipoyl(octanoyl) transferase, encoded by lipB.
- 3-Methyl-2-oxobutanoate + H2O + 5,10-Methylenetetrahydrofolate → 2-Dehydropantoate + 5,6,7,8-Tetrahydrofolate in the cytosol. 3-methyl-2-oxobutanoate hydroxymethyltransferase (EC 2.1.2.11), encoded by panB.
- 2-Dehydropantoate + H+ + NADPH → NADP+ + (R)-Pantoate in the cytosol. 2-dehydropantoate 2-reductase (EC 1.1.1.169), encoded by WP_042388744.1 or WP_042391588.1 or WP_042395010.1.
- H2O + NAD+ → AMP + 2 H+ + NMN in the cytosol. NAD diphosphatase (EC 3.6.1.9), encoded by WP_042389433.1 or WP_042395575.1.
- ATP + H+ + NMN → NAD+ + Diphosphate in the cytosol. Nicotinamide-nucleotide adenylyltransferase (EC 2.7.7.18), encoded by WP_042388223.1 or WP_042392038.1.
- ATP + NAD+ → ADP + H+ + NADP+ in the cytosol. NAD kinase (EC 2.7.1.23), encoded by nadK.
- H2O + NAD+ → ADPribose + H+ + Nicotinamide in the cytosol. NAD nucleosidase (EC 3.5.1.-), no gene assigned.
- H2O + Nicotinamide → Nicotinate + Ammonium in the cytosol. Nicotinamidase (EC 3.5.1.19), encoded by WP_042392948.1.
- ATP + H2O + Nicotinate + 5-Phospho-alpha-D-ribose 1-diphosphate → ADP + Nicotinate D-ribonucleotide + Phosphate + Diphosphate in the cytosol. Nicotinic acid mononucleotide pyrophosphorylase (EC 6.3.4.21), encoded by WP_042392458.1.
- ATP + Deamino-NAD+ + Ammonium → AMP + H+ + NAD+ + Diphosphate in the cytosol. NAD synthase (nh3) (EC 6.3.1.5), encoded by WP_042393716.1 or WP_042394857.1.
- H2O + NMN → Phosphate + N Ribosylnicotinamide C11H15N2O5 in the extracellular space. Nmn hydrolysis (EC 3.1.3.5), encoded by WP_042387840.1 or WP_042387843.1.
- ATP + H+ + Octanoate (n-C8:0) → AMP + Octanoate (protein bound) + Diphosphate in the cytosol. Octanoate non-lipoylated apo domain ligase, encoded by WP_042388231.1.
- ATP + Pyridoxamine → ADP + H+ + Pyridoxamine 5'-phosphate in the cytosol. Pyridoxamine kinase (EC 2.7.1.35), encoded by WP_042389414.1.
- ATP + N Ribosylnicotinamide C11H15N2O5 → ADP + H+ + NMN in the cytosol. Ribosylnicotinamide kinase (EC 2.7.1.22), encoded by WP_042388223.1.
- ATP + Thiamin → ADP + H+ + Thiamin monophosphate in the cytosol. Thiamine kinase (EC 2.7.1.89), encoded by WP_042392836.1.
- S-Adenosyl-L-methionine + NADPH + L-Tyrosine → P-Cresol + 5'-Deoxyadenosine + Dehydroglycine + H+ + L-Methionine + NADP+ in the cytosol. Tyrosine lyase (EC 4.1.99.19), encoded by WP_042395589.1.

Genes: FN633_RS05860, WP_042393461.1, WP_042388201.1, thrC, mtnN, WP_042392770.1, WP_042392773.1, WP_042391289.1, WP_042393082.1, glyA, WP_042392374.1, ubiE, WP_042391398.1, rraA, WP_077776563.1, WP_042391576.1, panD, WP_042393271.1, WP_042395495.1, WP_042395436.1, WP_072015303.1, WP_042394440.1, bioB, WP_042394320.1, WP_042391206.1, WP_042388891.1, WP_042392252.1, WP_072015252.1, WP_042389383.1, WP_042388135.1, WP_042394456.1, WP_042390305.1, WP_042391933.1, WP_042391929.1, WP_042388151.1, folM, WP_042389525.1, WP_042394603.1, WP_042389603.1, ybgC, WP_042390291.1, folP, WP_042387991.1, WP_042391583.1, WP_042388170.1, rpsA, WP_042387929.1, WP_042390797.1, recQ, WP_042390468.1, nudB, WP_042390474.1, WP_042388744.1, WP_042391588.1, WP_042395010.1, WP_042390620.1, WP_042391582.1, WP_042393982.1, WP_042387736.1, WP_042388073.1, gapA, WP_042393366.1, WP_042389793.1, WP_042395904.1, WP_042387840.1, WP_042387842.1, FN633_RS10625, WP_042391663.1, WP_042388468.1, WP_042388176.1, WP_042390853.1, WP_042390588.1, WP_042387854.1, spoT, WP_042387633.1, WP_042391202.1, WP_042389444.1, WP_042390573.1, WP_042387982.1, WP_042394138.1, WP_042393187.1, WP_042388122.1, WP_042389717.1, ribA, WP_042395004.1, ubiA, cyoE, WP_042394951.1, WP_042389414.1, WP_042389427.1, WP_042389795.1, WP_042390570.1, iscS, iscU, WP_042394936.1, iscA, WP_042391926.1, WP_042391931.1, WP_042387989.1, yfcD, WP_042388231.1, lipB, lipA, ispG, WP_042395219.1, fldB, WP_077776533.1, ispF, WP_042387823.1, WP_042392254.1, panB, mog, WP_042392250.1, moaE, WP_042395439.1, WP_042389433.1, WP_042395575.1, nadK, WP_042393716.1, WP_042394857.1, WP_042392458.1, WP_042388223.1, WP_042392038.1, WP_042387843.1, WP_042392948.1, WP_042390525.1, WP_042389482.1, WP_042390094.1, WP_042392421.1, WP_042389534.1, WP_042395907.1, WP_042395922.1, WP_042389598.1, WP_042390566.1, WP_042388563.1, WP_042393769.1, WP_042388142.1, WP_042395519.1, WP_042392218.1, WP_042389515.1, WP_042388951.1, WP_052512395.1, hemB, WP_042393341.1, WP_042391200.1, WP_042395887.1, WP_042393335.1, WP_042393764.1, WP_042394898.1, WP_042392182.1, WP_042393486.1, FN633_RS01880, ribH, sufE, WP_042394764.1, WP_042394766.1, sufC, WP_042394769.1, sufA, WP_042391910.1, WP_042389714.1, WP_042389600.1, WP_042393100.1, WP_042389607.1, WP_042389605.1, WP_042391579.1, WP_042387592.1, FN633_RS15755, FN633_RS15760, nrdH, WP_042389397.1, WP_042390215.1, WP_042391586.1, WP_042395587.1, WP_042395589.1, WP_042395591.1, WP_072015322.1, WP_042392836.1, WP_042395583.1, ispU, WP_042394959.1, WP_042394956.1, WP_042395570.1

Subsystem: Cofactor and Prosthetic Group Biosynthesis